One subsystem of AGORA2 Lachnospiraceae nov ERR1022386, a genome-scale metabolic model of Lachnospiraceae nov ERR1022386, version 2.01: 22 reactions and 14 genes.
Reactions are grouped by the subsystem they have in other AGORA2 strains.

1. Cobinamide adenyltransferase, EC 2.5.1.17
   ATP + Cobinamide + H+ <-> Adenosyl cobinamide + triphosphate(5-)  (cytoplasm)
   Genes: ERR1022386.contigs.RAST.CDS.1668 or ERR1022386.contigs.RAST.CDS.727

2. Adenosyl cobinamide kinase, EC 2.7.1.156
   Adenosyl cobinamide + ATP -> Adenosyl cobinamide phosphate + ADP + H+  (cytoplasm)
   Genes: ERR1022386.contigs.RAST.CDS.1138

3. Adenosyl cobinamide phosphate guanyltransferase, EC 2.7.1.156
   Adenosyl cobinamide phosphate + GTP + H+ -> Adenosine-GDP-cobinamide + Diphosphate  (cytoplasm)
   Genes: ERR1022386.contigs.RAST.CDS.1138

4. Adenosylcobalamin 5-phosphate synthase, EC 3.1.3.73
   Adenosine-GDP-cobinamide + N1-(alpha-D-ribosyl)-5,6-dimethylbenzimidazole -> Adenosylcobalamin + GMP + H+  (cytoplasm)
   Genes: ERR1022386.contigs.RAST.CDS.3492

5. Adenosyl cobinamide kinase (GTP), EC 2.7.1.156
   Adenosyl cobinamide + GTP -> Adenosyl cobinamide phosphate + GDP + H+  (cytoplasm)
   Genes: ERR1022386.contigs.RAST.CDS.1138

6. precorrin-8X methylmutase, EC 5.4.1.2
   cobalt-precorrin 8 <-> Cobyrinate  (cytoplasm)
   Genes: ERR1022386.contigs.RAST.CDS.3500

7. Oxygen Independent coproporphyrinogen-III oxidase, EC 1.3.99.22
   2 S-Adenosyl-L-methionine + Coproporphyrinogen III -> 2 CO2 + 2 5-Deoxyadenosine + 2 L-methionine + Protoporphyrinogen IX  (cytoplasm)

8. cob(I)yrinic acid a,c-diamide adenosyltransferase, EC 2.5.1.17
   ATP + Cob(I)yrinate a,c diamide + H+ -> Adenosyl cobyrinate diamide + triphosphate(5-)  (cytoplasm)
   Genes: ERR1022386.contigs.RAST.CDS.1668 or ERR1022386.contigs.RAST.CDS.727

9. adenosylcobyric acid synthase (glutamine-hydrolysing), EC 6.3.5.10
   Adenosyl cobyrinate diamide + 4 ATP + 4 L-glutamine + 4 H2O -> adenosyl-cobyric acid + 4 ADP + 4 L-glutamate + 4 H+ + 4 phosphate  (cytoplasm)
   Genes: ERR1022386.contigs.RAST.CDS.3499

10. adenosylcobinamide-phosphate synthase, EC 6.3.1.10
   adenosyl-cobyric acid + 1-Aminopropan-2-ol + ATP -> Adenosyl cobinamide + ADP + H+ + phosphate  (cytoplasm)
   Genes: ERR1022386.contigs.RAST.CDS.3495

11. adenosylcobinamide-phosphate synthase, EC 6.3.1.10
   adenosyl-cobyric acid + D-1-Aminopropan-2-ol O-phosphate + ATP -> Adenosyl cobinamide phosphate + ADP + H+ + phosphate  (cytoplasm)
   Genes: ERR1022386.contigs.RAST.CDS.3495

12. precorrin-3B C17-methyltransferase, EC 2.1.1.131
   S-Adenosyl-L-methionine + Precorrin 3B -> S-Adenosyl-L-homocysteine + 3 H+ + Precorrin 4  (cytoplasm)
   Genes: ERR1022386.contigs.RAST.CDS.3474

13. precorrin-4 C11-methyltransferase, EC 2.1.1.133
   S-Adenosyl-L-methionine + Precorrin 4 -> S-Adenosyl-L-homocysteine + H+ + Precorrin 5  (cytoplasm)
   Genes: ERR1022386.contigs.RAST.CDS.3473

14. precorrin-2 C20-methyltransferase, EC 2.1.1.130
   S-Adenosyl-L-methionine + dihydrosirohydrochlorin -> S-Adenosyl-L-homocysteine + H+ + Precorrin 3 A  (cytoplasm)
   Genes: ERR1022386.contigs.RAST.CDS.3469

15. precorrin-8X methylmutase, EC 5.4.1.2
   H+ + Precorrin 8 -> Hydrogenobyrinate  (cytoplasm)
   Genes: ERR1022386.contigs.RAST.CDS.3500

16. alpha-ribazole 5-phosphate phosphatase, EC 3.1.3.-
   N1-(5-Phospho-alpha-D-ribosyl)-5,6-dimethylbenzimidazole + H2O -> phosphate + N1-(alpha-D-ribosyl)-5,6-dimethylbenzimidazole  (cytoplasm)
   Genes: ERR1022386.contigs.RAST.CDS.3493 or ERR1022386.contigs.RAST.CDS.3551

17. sirohydrochlorin cobaltochelatase, irreversible, EC 4.99.1.3
   Co2+ + sirohydrochlorin -> cobalt-precorrin 2 + H+  (cytoplasm)
   Genes: ERR1022386.contigs.RAST.CDS.3587

18. precorrin-2 C20-methyltransferase, EC 2.1.1.130
   S-Adenosyl-L-methionine + cobalt-precorrin 2 -> S-Adenosyl-L-homocysteine + cobalt-precorrin 3 + H+  (cytoplasm)
   Genes: ERR1022386.contigs.RAST.CDS.3469

19. precorrin-3B C17-methyltransferase, EC 2.1.1.131
   S-Adenosyl-L-methionine + cobalt-precorrin 3 -> S-Adenosyl-L-homocysteine + cobalt-precorrin 4  (cytoplasm)
   Genes: ERR1022386.contigs.RAST.CDS.3474

20. precorrin-4 C11-methyltransferase, EC 2.1.1.133
   S-Adenosyl-L-methionine + cobalt-precorrin 4 -> S-Adenosyl-L-homocysteine + cobalt-precorrin 5 + H+  (cytoplasm)
   Genes: ERR1022386.contigs.RAST.CDS.3473

21. sirohydrochlorin ferrochelatase, EC 2.1.1.107, 1.3.1.76, 4.99.1.4
   Fe2+ + sirohydrochlorin -> 3 H+ + Siroheme  (cytoplasm)
   Genes: ERR1022386.contigs.RAST.CDS.3587

22. threonine-phosphate decarboxylase, EC 4.1.1.81
   H+ + L-Threonine O-3-phosphate -> D-1-Aminopropan-2-ol O-phosphate + CO2  (cytoplasm)
   Genes: ERR1022386.contigs.RAST.CDS.1139

Genes: ERR1022386.contigs.RAST.CDS.1138, ERR1022386.contigs.RAST.CDS.3495, ERR1022386.contigs.RAST.CDS.3499, ERR1022386.contigs.RAST.CDS.3492, ERR1022386.contigs.RAST.CDS.1668, ERR1022386.contigs.RAST.CDS.727, ERR1022386.contigs.RAST.CDS.3469, ERR1022386.contigs.RAST.CDS.3474, ERR1022386.contigs.RAST.CDS.3473, ERR1022386.contigs.RAST.CDS.3500, ERR1022386.contigs.RAST.CDS.3493, ERR1022386.contigs.RAST.CDS.3551, ERR1022386.contigs.RAST.CDS.3587, ERR1022386.contigs.RAST.CDS.1139

Subsystem: Vitamin B12 metabolism